Paenarthrobacter ureafaciens CZY1
=================================

Carbohydrate-active enzymes of this genome, by CAZy family (locus or protein name [GenBank protein]).
Taxonomy ID: 37931
Lineage: cellular organisms; Bacteria; Bacillati; Actinomycetota; Actinomycetes; Micrococcales; Micrococcaceae; Paenarthrobacter
Glycoside Hydrolases (GH) in 58 proteins; GlycosylTransferases (GT) in 43 proteins; Polysaccharide Lyases (PL) in 2 proteins; Carbohydrate Esterases (CE) in 5 proteins; Carbohydrate-Binding Modules (CBM) in 9 proteins

GH1 (1): JHQ56_14630 [QQQ61501.1]
GH2 (3): JHQ56_20090 [QQQ64374.1]; JHQ56_00305 [QQQ62360.1]; JHQ56_15010 [QQQ61570.1]
GH3 (3): JHQ56_13655 [QQQ61327.1]; JHQ56_02915 [QQQ62824.1]; JHQ56_05200 [QQQ63219.1]
GH4 (1): JHQ56_14305 [QQQ61442.1]
GH13 (7): JHQ56_03885 [QQQ64066.1]; JHQ56_14910 [QQQ61553.1]; JHQ56_14340 (TreY) [QQQ61447.1]; JHQ56_03890 (TreS) [QQQ62997.1]; JHQ56_03960 [QQQ63005.1]; JHQ56_03930 [QQQ63001.1]; JHQ56_18685 (TreS) [QQQ64295.1]
GH15 (2): JHQ56_17095 [QQQ61949.1]; JHQ56_18125 [QQQ62127.1]
GH18+CBM5+CBM5 (1): JHQ56_15595 [QQQ61681.1]
GH20 (1): JHQ56_04020 [QQQ63012.1]
GH25 (1): JHQ56_13240 [QQQ61256.1]
GH28 (2): JHQ56_10200 [QQQ60717.1]; JHQ56_17505 [QQQ62016.1]
GH32 (8): JHQ56_02440 [QQQ64046.1]; JHQ56_18070 [QQQ62118.1]; JHQ56_07055 [QQQ63552.1]; JHQ56_19765 [QQQ64314.1]; JHQ56_15365 [QQQ61639.1]; JHQ56_02725 [QQQ62788.1]; JHQ56_02720 [QQQ62787.1]; JHQ56_02445 [QQQ62736.1]
GH32+CBM38 (1): JHQ56_18035 [QQQ64281.1]
GH33 (2): JHQ56_02865 [QQQ62815.1]; JHQ56_16960 [QQQ61925.1]
GH35 (1): JHQ56_14040 [QQQ61397.1]
GH36 (1): JHQ56_16245 [QQQ61798.1]
GH38 (1): JHQ56_04580 [QQQ63113.1]
GH42 (2): JHQ56_05155 [QQQ63211.1]; JHQ56_15960 [QQQ61747.1]
GH51 (1): JHQ56_03040 [QQQ62846.1]
GH65 (1): JHQ56_01385 [QQQ62554.1]
GH68 (1): JHQ56_07060 [QQQ63553.1]
GH76 (1): JHQ56_03310 [QQQ62897.1]
GH84 (1): JHQ56_00055 [QQQ62316.1]
GH91 (2): JHQ56_18080 [QQQ64283.1]; JHQ56_18040 [QQQ62113.1]
GH172 (1): JHQ56_19720 [QQQ64491.1]
GH176 (3): JHQ56_02225 [QQQ62700.1]; JHQ56_03055 [QQQ62849.1]; JHQ56_19230 [QQQ64406.1]
GH184 (2): JHQ56_13875 [QQQ61366.1]; JHQ56_19930 [QQQ64345.1]
GH188 (1): JHQ56_09400 [QQQ63973.1]
GHnc (1): JHQ56_03515 [QQQ62935.1]
GT1 (1): JHQ56_00695 [QQQ62425.1]
GT2 (12): JHQ56_06925 [QQQ64113.1]; JHQ56_13295 [QQQ61267.1]; JHQ56_14510 [QQQ64236.1]; JHQ56_12935 [QQQ61206.1]; JHQ56_15485 [QQQ61660.1]; JHQ56_15675 [QQQ64248.1]; JHQ56_13270 [QQQ61262.1]; JHQ56_00065 [QQQ62318.1]; JHQ56_16825 [QQQ61900.1]; JHQ56_03355 [QQQ62906.1]; JHQ56_15590 [QQQ61680.1]; JHQ56_10940 [QQQ60850.1]
GT4 (12): JHQ56_10785 [QQQ60825.1]; JHQ56_03485 [QQQ62929.1]; JHQ56_15510 [QQQ61664.1]; JHQ56_14315 (MshA) [QQQ61443.1]; JHQ56_07490 [QQQ63633.1]; JHQ56_06940 [QQQ64115.1]; JHQ56_03050 [QQQ62848.1]; JHQ56_11310 [QQQ60920.1]; JHQ56_06930 (fragment) [QQQ64114.1]; JHQ56_10695 (GlgA) [QQQ60808.1]; JHQ56_15515 [QQQ61665.1]; JHQ56_00465 [QQQ62391.1]
GT9 (2): JHQ56_00445 [QQQ62387.1]; JHQ56_00455 [QQQ62389.1]
GT20 (1): JHQ56_04035 [QQQ63015.1]
GT26 (1): JHQ56_12940 [QQQ61207.1]
GT28 (1): JHQ56_08480 (MurG) [QQQ63810.1]
GT35 (1): JHQ56_03880 (GlgP) [QQQ62996.1]
GT39 (1): JHQ56_06780 [QQQ64106.1]
GT51 (2): JHQ56_16280 [QQQ64257.1]; JHQ56_16470 [QQQ61839.1]
GT87 (1): JHQ56_15025 [QQQ61573.1]
GT119 (2): JHQ56_08475 (FtsW) [QQQ63809.1]; JHQ56_00150 [QQQ62334.1]
GTnc (6): JHQ56_15495 [QQQ64246.1]; JHQ56_06725 [QQQ63499.1]; JHQ56_16510 [QQQ61846.1]; JHQ56_10780 [QQQ60824.1]; JHQ56_10810 [QQQ64172.1]; JHQ56_00460 [QQQ62390.1]
PL11 (1): JHQ56_16530 [QQQ61849.1]
PL26 (1): JHQ56_16520 [QQQ61847.1]
CE4 (1): JHQ56_19990 [QQQ64357.1]
CE7 (1): JHQ56_15890 [QQQ61734.1]
CE9 (1): JHQ56_12855 [QQQ61192.1]
CE12 (1): JHQ56_15900 [QQQ61736.1]
CE14 (1): JHQ56_06620 (McA) [QQQ63479.1]
CBM48+GH13 (4): JHQ56_14345 (GlgX) [QQQ61448.1]; JHQ56_14335 (TreZ) [QQQ64233.1]; JHQ56_03895 [QQQ62998.1]; JHQ56_03855 (GlgX) [QQQ62991.1]
CBM50 (2): JHQ56_13365 [QQQ61279.1]; JHQ56_14960 [QQQ61561.1]
CBM50+CBM50+CBM50+GH23 (1): JHQ56_08405 [QQQ63796.1]